Protein modification > targeting peptide maturation > endomembrane system > gamma secretase complex > catalytic component PS
Solanum lycopersicum, MapMan bin assignment (PLAZA 5.0)

Identifier: 18.11.1.5.1
Parent bin: Protein modification > targeting peptide maturation > endomembrane system > gamma secretase complex

Genes assigned to this bin (1):
- Solyc10g081230.3
